Organism: Rattus norvegicus (translated from human by orthology)
Evidence: text mining, prediction, high-throughput screens or automatic expansion of pathway diagrams; not curated as such by hand

Text-mined or predicted regulation:
1. Transcription factors without a cited paper, each regulates transcription of [this gene product]: A0A8I5ZMQ8, Egr1, Fos, Foxa1, Gata3, Mitf, Runx1, Tfap2c, Tp53 [PAZAR, DoRothEA confidence D]; Ascl1 [HOCOMOCO, JASPAR, ReMap, DoRothEA confidence C]; Esr1 [HOCOMOCO, PAZAR, DoRothEA confidence C]; Rad21 [ENCODE-proximal]

Target: Tmem132d
Identifier: Q76HP2
Protein name: Transmembrane protein 132D